Glyoxylate and dicarboxylate metabolism in Parabacteroides johnsonii CL02T12C29
Subsystem of AGORA2 Parabacteroides johnsonii CL02T12C29, a genome-scale metabolic model of Parabacteroides johnsonii CL02T12C29, version 2.01. It holds 11 reactions and 15 genes.
Reactions are grouped by the subsystem they have in other AGORA2 strains.

reaction | equation | compartment | EC | gene rule | PMID
2-Hydroxy-3-oxoadipate glyoxylate-lyase (carboxylating) | 2-Hydroxy-3-oxoadipate + Carbon dioxide ⇌ 2-Oxoglutarate + glyoxylate + proton | cytoplasm | - | WP_036608533.1 or HMPREF1077_RS15965 | -
3-Ethylmalate glyoxylate-lyase (CoA-butanoylating) | 3-Ethylmalate + Coenzyme A + proton ⇌ Butanoyl-CoA + glyoxylate + Water | cytoplasm | - | WP_008154593.1 | -
Glyoxylate Oxidase | glyoxylate + Water + Nicotinamide adenine dinucleotide → 2 proton + Nicotinamide adenine dinucleotide - reduced + oxalate(2-) | cytoplasm | - | WP_008157753.1 | -
Glycolate dehydrogenase (NAD) | glyoxylate + proton + Nicotinamide adenine dinucleotide - reduced → glycolate + Nicotinamide adenine dinucleotide | cytoplasm | 1.1.1.26 | ((HMPREF1077_RS08350 or HMPREF1077_RS06235) and (HMPREF1077_RS08350 or HMPREF1077_RS06235)) or HMPREF1077_RS06235 or HMPREF1077_RS08350 | -
Glycolate Dehydrogenase (NADP) | glyoxylate + proton + Nicotinamide adenine dinucleotide phosphate - reduced → glycolate + Nicotinamide adenine dinucleotide phosphate | cytoplasm | 1.1.1.79 | (HMPREF1077_RS06235 or HMPREF1077_RS08350) and (HMPREF1077_RS06235 or HMPREF1077_RS08350) | -
Glycolaldehyde Dehydrogenase | glycolaldehyde + Water + Nicotinamide adenine dinucleotide → glycolate + 2 proton + Nicotinamide adenine dinucleotide - reduced | cytoplasm | 1.2.1.21 | HMPREF1077_RS14510 | -
Glycoaldehyde:CO2 ligase | Carbon dioxide + glycolaldehyde → proton + 3-hydroxypyruvate | cytoplasm | 4.1.1.40 | HMPREF1077_RS15090 or HMPREF1077_RS15055 | -
hydroxypyruvate isomerase | 3-hydroxypyruvate ⇌ 2-Hydroxy-3-oxopropanoate | cytoplasm | 5.3.1.22 | HMPREF1077_RS07880 or WP_008156017.1 | -
Glycerate Kinase | ATP + D-glycerate → D-Glycerate 2-phosphate + ADP + proton | cytoplasm | 2.7.1.165, 2.7.1.31 | HMPREF1077_RS06705 or WP_008155673.1 | -
lacaldehyde reductase (S-propane-1,2-diol forming) | proton + (S)-lactaldehyde + Nicotinamide adenine dinucleotide - reduced ⇌ (S)-propane-1,2-diol + Nicotinamide adenine dinucleotide | cytoplasm | 1.1.1.77 | - | -
Phosphoglycolate Phosphatase | 2-phosphonatoglycolate(3-) + Water → glycolate + hydrogenphosphate | cytoplasm | 3.1.3.18 | WP_008151441.1 or HMPREF1077_RS12355 | -

Genes: WP_036608533.1, HMPREF1077_RS15965, WP_008154593.1, HMPREF1077_RS14510, HMPREF1077_RS15090, HMPREF1077_RS15055, WP_008157753.1, HMPREF1077_RS06705, WP_008155673.1, HMPREF1077_RS08350, HMPREF1077_RS06235, HMPREF1077_RS07880, WP_008156017.1, WP_008151441.1, HMPREF1077_RS12355